Transport, extracellular in Gelidibacter mesophilus DSM 14095
Subsystem of EMBL GEMs Gelidibacter mesophilus DSM 14095, a genome-scale metabolic model of Gelidibacter mesophilus DSM 14095. It holds 36 reactions and 21 genes.
The model file names no subsystems; reactions are grouped by the subsystem or pathway that their identifiers have in BiGG, VMH, KEGG or MetaCyc, so a group may be only a fragment of its pathway.

1. 4 aminobutyrate reversible transport in via proton symport
   4-Aminobutanoate [extracellular space] + H+ [extracellular space] ⇌ 4-Aminobutanoate [cytosol] + H+ [cytosol]

2. Acetaldehyde reversible transport
   Acetaldehyde [extracellular space] ⇌ Acetaldehyde [cytosol]
   Genes: none (spontaneous)

3. L alanine reversible transport via proton symport
   L-Alanine [extracellular space] + H+ [extracellular space] ⇌ L-Alanine [cytosol] + H+ [cytosol]
   Genes: WP_027124460.1 or WP_027125218.1

4. Alanine-Sodium symporter
   L-Alanine [extracellular space] + Sodium [extracellular space] → L-Alanine [cytosol] + Sodium [cytosol]
   Genes: WP_027125218.1 or WP_027127602.1

5. D arabinose reversible transport
   D Arabinose [extracellular space] ⇌ D Arabinose [cytosol]

6. ARGtiDF
   L-Arginine [extracellular space] ⇌ L-Arginine [cytosol]
   Genes: WP_027126743.1

7. Butyrate transport via proton symport, reversible
   Butyrate (n-C4:0) [extracellular space] + H+ [extracellular space] ⇌ Butyrate (n-C4:0) [cytosol] + H+ [cytosol]

8. Benzoate transport (diffusion)
   Benzoate [extracellular space] ⇌ Benzoate [cytosol]
   Genes: none (spontaneous)

9. CO2 transporter via diffusion
   CO2 [extracellular space] ⇌ CO2 [cytosol]
   Genes: none (spontaneous)

10. Deoxyadenosine transport in via proton symport
   Deoxyadenosine [extracellular space] + H+ [extracellular space] → Deoxyadenosine [cytosol] + H+ [cytosol]
   Genes: WP_027125751.1

11. Deoxycytidine transport in via proton symport
   Deoxycytidine [extracellular space] + H+ [extracellular space] → Deoxycytidine [cytosol] + H+ [cytosol]
   Genes: WP_027125751.1

12. Deoxyuridine transport in via proton symport
   Deoxyuridine [extracellular space] + H+ [extracellular space] → Deoxyuridine [cytosol] + H+ [cytosol]
   Genes: WP_027125751.1

13. Ethanolamine transport via diffusion  extracellular
   Ethanolamine [extracellular space] ⇌ Ethanolamine [cytosol]

14. L-fucose transport via proton symport
   L-Fucose [extracellular space] + H+ [extracellular space] ⇌ L-Fucose [cytosol] + H+ [cytosol]
   Genes: WP_027125444.1

15. D-glucose transport in via proton symport
   D-Glucose [extracellular space] + H+ [extracellular space] → D-Glucose [cytosol] + H+ [cytosol]
   Genes: WP_027125660.1

16. Glycolate transport via proton symport, reversible
   Glycolate [extracellular space] + H+ [extracellular space] ⇌ Glycolate [cytosol] + H+ [cytosol]

17. Glycine reversible transport via proton symport
   Glycine [extracellular space] + H+ [extracellular space] ⇌ Glycine [cytosol] + H+ [cytosol]
   Genes: WP_027125218.1

18. H2O transport via diffusion
   H2O [extracellular space] ⇌ H2O [cytosol]
   Genes: WP_027124417.1 (can also be spontaneous)

19. H2St
   Hydrogen sulfide [extracellular space] ⇌ Hydrogen sulfide [cytosol]
   Genes: none (spontaneous)

20. Potassium reversible transport  via proton symport
   H+ [extracellular space] + Potassium [extracellular space] → H+ [cytosol] + Potassium [cytosol]
   Genes: WP_027124358.1 or WP_027124704.1 or WP_027126530.1

21. Lactose transport via proton symport
   H+ [extracellular space] + Lactose [extracellular space] ⇌ H+ [cytosol] + Lactose [cytosol]

22. LYStiDF
   L-Lysine [extracellular space] ⇌ L-Lysine [cytosol]
   Genes: WP_027126743.1

23. Melibiose transport in via symport
   H+ [extracellular space] + Melibiose [extracellular space] → H+ [cytosol] + Melibiose [cytosol]

24. Sodium proton antiporter  HNA is 11
   Sodium [cytosol] + H+ [extracellular space] → H+ [cytosol] + Sodium [extracellular space]
   Genes: WP_027124866.1 or WP_027126403.1 or WP_027126555.1 or WP_027126597.1

25. Ammonia reversible transport
   Ammonium [extracellular space] ⇌ Ammonium [cytosol]
   Genes: none (spontaneous)

26. NMN permease
   NMN [extracellular space] → NMN [cytosol]
   Genes: WP_027127414.1

27. O2 transport  diffusion
   O2 [extracellular space] ⇌ O2 [cytosol]
   Genes: none (spontaneous)

28. Ornithine transport via diffusion
   Ornithine [extracellular space] ⇌ Ornithine [cytosol]
   Genes: WP_027126743.1

29. Phosphate reversible transport via symport
   H+ [extracellular space] + Phosphate [extracellular space] ⇌ H+ [cytosol] + Phosphate [cytosol]
   Genes: WP_027126650.1

30. Pantothenate sodium symporter
   Sodium [extracellular space] + (R)-Pantothenate [extracellular space] ⇌ Sodium [cytosol] + (R)-Pantothenate [cytosol]
   Genes: WP_035479385.1

31. L proline reversible transport via proton symport
   H+ [extracellular space] + L-Proline [extracellular space] ⇌ H+ [cytosol] + L-Proline [cytosol]
   Genes: WP_027125436.1

32. Pyridoxine transport via diffusion
   Pyridoxine [extracellular space] ⇌ Pyridoxine [cytosol]

33. SO4t4 2
   2 Sodium [extracellular space] + Sulfate [extracellular space] → 2 Sodium [cytosol] + Sulfate [cytosol]
   Genes: WP_027127687.1

34. Urea transport via facilitate diffusion
   Urea [extracellular space] ⇌ Urea [cytosol]
   Genes: WP_051209772.1

35. Uridine transport in via proton symport
   H+ [extracellular space] + Uridine [extracellular space] → H+ [cytosol] + Uridine [cytosol]
   Genes: WP_027125751.1

36. Xanthine reversible transport
   Xanthine [extracellular space] ⇌ Xanthine [cytosol]